Spermidine Biosynthesis I (SMP0471373, PW491931)

Organism: Lautropia mirabilis ATCC 51599
Category: Metabolite Pathway / Metabolic
Propagated by homology from SMP0002054

Summary:
Spermidine is formed from decarboxy-SAM and putrescine by catalyzing spermidine synthase (also knowns as polyamine aminopropyltransferase). The source of putrescine is transported from outside of cell by putrescine/spermidine ABC transporter. Decarboxy-SAM comes from S-Adenosylmethionine with catalyzation of adenosylmethionine decarboxylase and cofactors: pyruvic acid and magnesium. The other product of the aminopropyltransferase reaction is S-methyl-5'-thioadenosine (MTA), which can be recycled back to L-methionine in many organisms, but not in E. coli. Inhibition of E. coli adenosylmethionine decarboxylase by spermidine appears to be the most significant regulator of polyamine biosynthesis, probably limiting it when the intracellular spermidine concentration becomes excessive. In E. coli most intracellular spermidine is bound to nucleic acids and phospholipids. (EcoCyc)

Reactions among these elements:
1. Decarboxy-SAM + Putrescine => 5'-Methylthioadenosine + Spermidine + Hydrogen Ion; catalysed by Spermidine synthase

Proteins:
Sulfate transport system permease protein cysT; Nicotinate-nucleotide--dimethylbenzimidazole phosphoribosyltransferase; Spermidine synthase

Genes in the diagram:
cysA, modB, cysT, cobT, scpA, HMPREF0551_0650

Compounds and other labels in the diagram:
5'-Methylthioadenosine; Adenosine diphosphate; Adenosine triphosphate; Biotin; Carbon dioxide; Decarboxy-SAM; Hydrogen Ion; Magnesium; Molybdenum; Phosphate; Protein; Putrescine; Pyruvic acid; S-Adenosylmethionine; Spermidine; Sulfate; Water